EMBL GEMs Actinocatenispora sera NRRL B 24477: Lipopolysaccharide Biosynthesis / Recycling
Organism: Actinocatenispora sera NRRL B 24477
4 reactions.
The model file names no subsystems; reactions are grouped by the subsystem or pathway that their identifiers have in BiGG, VMH, KEGG or MetaCyc, so a group may be only a fragment of its pathway.

- Undecaprenyl phosphate + UDPgalactose => UMP + Undecaprenyl-diphosphate-galactose in the cytosol. Galactosyltransferase LPS O antigen biosynthesis, no gene assigned.
- DTDP-L-rhamnose + Undecaprenyl-diphosphate-galactose => DTDP + H+ + Undecaprenyl-diphosphate-galactose-rhamnose in the cytosol. Rhamnosyl transferase LPS O antigen biosynthesis, no gene assigned.
- GDP-D-mannose + Undecaprenyl-diphosphate-galactose-rhamnose => GDP + H+ + Undecaprenyl-diphosphate-galactose-rhamnose-mannose in the cytosol. Mannosyl transferase LPS O antigen biosynthesis, no gene assigned.
- Undecaprenyl-diphosphate-galactose-rhamnose-mannose + CDP-abequose => CDP + H+ + Undecaprenyl diphosphate galactose-rhamnose-mannose-abequose in the cytosol. Abequosyl transferase LPS O antigen biosynthesis, no gene assigned.